Pathway: alpha-Linolenic acid metabolism - Bacillus thuringiensis serovar konkukian 97-27
KEGG pathway btk00592
Organism: Bacillus thuringiensis serovar konkukian 97-27 (Prokaryotes > Bacteria > Bacilli > Bacillus)
The steps and any description are KEGG's general ones. This genome's genes are matched to them by orthology.
Class: Metabolism > Lipid metabolism

[Reactions]
  3-Oxo-OPC8-CoA => OPC6-CoA. OPC6-CoA + Acetyl-CoA <=> CoA + 3-Oxo-OPC8-CoA (R07891, EC 2.3.1.16). Catalysed by acetyl-CoA acyltransferase: acaB (BT9727_4718).
  3-Oxo-OPC6-CoA => OPC4-CoA. OPC4-CoA + Acetyl-CoA <=> CoA + 3-Oxo-OPC6-CoA (R07895, EC 2.3.1.16). Catalysed by acetyl-CoA acyltransferase: acaB.
  3-Oxo-OPC4-CoA => (+)-7-Isojasmonic acid CoA. (+)-7-Isojasmonic acid CoA + Acetyl-CoA <=> CoA + 3-Oxo-OPC4-CoA (R07899, EC 2.3.1.16). Catalysed by acetyl-CoA acyltransferase: acaB.

[Compounds on the reference map, across all species]
Phosphatidylcholine; (9S,13S,15Z)-12-Oxophyto-10,15-dienoate; (9Z,15Z)-(13S)-12,13-Epoxyoctadeca-9,11,15-trienoic acid; (9S,13S,15Z)-12-Oxo-10,11-dihydrophyto-15-enoate; 13(S)-HPOT; (9Z,12Z,15Z)-Octadecatrienoic acid; (-)-Jasmonic acid; 3-Hexenol; Methyl jasmonate; Stearidonic acid; Traumatic acid; Traumatin; 3-Hexenal; 12-Oxo-9(Z)-dodecenoic acid; 13(S)-HOT; (+)-7-Isojasmonic acid; (+)-7-Isomethyljasmonate; Etherolenic acid; Colnelenic acid; 9(S)-HPOT; 9-Oxononanoic acid; 3,6-Nonadienal; 9,10-EOT; 10-OPDA; 9(S)-HOT; OPC8-CoA; trans-2-Enoyl-OPC8-CoA; 3-Oxo-OPC8-CoA; OPC6-CoA; trans-2-Enoyl-OPC6-CoA; 3-Oxo-OPC6-CoA; OPC4-CoA; trans-2-Enoyl-OPC4-CoA; 3-Oxo-OPC4-CoA; (+)-7-Isojasmonic acid CoA; 2(R)-HPOT; 2(R)-HOT; Heptadecatrienal; Norlinolenic acid; Volicitin; 17-Hydroxylinolenic acid; (3Z)-Hex-3-en-1-yl acetate; 9-Hydroxy-12-oxo-10(E),15(Z)-octadecadienoic acid; 9-Hydroxy-12-oxo-15(Z)-octadecenoic acid
